Purine catabolism in Intestinimonas butyriciproducens SRB 521 5 I
Subsystem of AGORA2 Intestinimonas butyriciproducens SRB 521 5 I, a genome-scale metabolic model of Intestinimonas butyriciproducens SRB 521 5 I, version 2.01. It holds 11 reactions and 14 genes.
Reactions are grouped by the subsystem they have in other AGORA2 strains.

- 5-amino-1-(5-phospho-D-ribosyl)imidazole-4-carboxylate + H+ -> 5-amino-1-(5-phospho-D-ribosyl)imidazole + CO2 in the cytoplasm. 5aizc decarboxylase (EC 4.1.1.21), encoded by (unknown gene and Intestinimonas_butyriciproducens_SRB_521_5_I__.RAST.CDS.1269) or Intestinimonas_butyriciproducens_SRB_521_5_I__.RAST.CDS.1269. MetaNetX MNXR81638.
- Adenosine + H2O -> Adenine + D-ribose in the cytoplasm. adenosine hydrolase (EC 3.2.2.8), encoded by Intestinimonas_butyriciproducens_SRB_521_5_I__.RAST.CDS.883. MetaNetX MNXR68287.
- 2-deoxyadenosine + phosphate <-> 2-Deoxy-D-ribose 1-phosphate + Adenine in the cytoplasm. Purine-Nucleoside Phosphorylase (Deoxyadenosine) (EC 2.4.2.1), encoded by Intestinimonas_butyriciproducens_SRB_521_5_I__.RAST.CDS.301. Rhea 27745; KEGG R02557; MetaNetX MNXR103344.
- Deoxyguanosine + phosphate <-> 2-Deoxy-D-ribose 1-phosphate + Guanine in the cytoplasm. Purine-Nucleoside Phosphorylase (Deoxyguanosine) (EC 2.4.2.1, 2.4.2.4), encoded by Intestinimonas_butyriciproducens_SRB_521_5_I__.RAST.CDS.301. Rhea 27741; KEGG R01969; MetaNetX MNXR103346.
- Deoxyinosine + phosphate <-> 2-Deoxy-D-ribose 1-phosphate + Hypoxanthine in the cytoplasm. Purine-Nucleoside Phosphorylase (Deoxyinosine) (EC 2.4.2.1, 2.4.2.4), encoded by Intestinimonas_butyriciproducens_SRB_521_5_I__.RAST.CDS.301. Rhea 27753; KEGG R02748; MetaNetX MNXR103348.
- Inosine + phosphate <-> Hypoxanthine + alpha-D-Ribose 1-phosphate in the cytoplasm. Purine-Nucleoside Phosphorylase (Inosine) (EC 2.4.2.1, 2.4.2.15), encoded by Intestinimonas_butyriciproducens_SRB_521_5_I__.RAST.CDS.301. Rhea 27649; KEGG R01863; MetaNetX MNXR103347.
- Guanosine + phosphate <-> Guanine + alpha-D-Ribose 1-phosphate in the cytoplasm. Purine-Nucleoside Phosphorylase (Guanosine) (EC 2.4.2.1, 2.4.2.15), encoded by Intestinimonas_butyriciproducens_SRB_521_5_I__.RAST.CDS.301. Rhea 13236; KEGG R02147; MetaNetX MNXR103345.
- Guanine + H2O + H+ -> Ammonium + Xanthine in the cytoplasm. Guanine Deaminase (EC 3.5.4.3), encoded by Intestinimonas_butyriciproducens_SRB_521_5_I__.RAST.CDS.2110. Rhea 14668; KEGG R01676; MetaNetX MNXR100464.
- 5-Phospho-alpha-D-ribose 1-diphosphate + Xanthine -> Diphosphate + Xanthosine 5-phosphate in the cytoplasm. xanthine phosphoribosyltransferase (EC 2.4.2.22, 2.4.2.8), encoded by Intestinimonas_butyriciproducens_SRB_521_5_I__.RAST.CDS.3200 or Intestinimonas_butyriciproducens_SRB_521_5_I__.RAST.CDS.3338 or Intestinimonas_butyriciproducens_SRB_521_5_I__.RAST.CDS.2242. KEGG R02142; MetaNetX MNXR105243.
- H2O + NAD+ + Xanthine -> H+ + NADH + Urate in the cytoplasm. Xanthine:NAD+ Oxidoreductase (EC 1.17.1.4), encoded by (Intestinimonas_butyriciproducens_SRB_521_5_I__.RAST.CDS.2846 or Intestinimonas_butyriciproducens_SRB_521_5_I__.RAST.CDS.3321) and (Intestinimonas_butyriciproducens_SRB_521_5_I__.RAST.CDS.2846 or Intestinimonas_butyriciproducens_SRB_521_5_I__.RAST.CDS.3319) and Intestinimonas_butyriciproducens_SRB_521_5_I__.RAST.CDS.3320. MetaNetX MNXR5348.
- H2O + IMP -> Inosine + phosphate in the cytoplasm. 5-Nucleotidase (IMP) (EC 3.1.3.5, 3.1.3.99), encoded by Intestinimonas_butyriciproducens_SRB_521_5_I__.RAST.CDS.2937 or Intestinimonas_butyriciproducens_SRB_521_5_I__.RAST.CDS.1991 or Intestinimonas_butyriciproducens_SRB_521_5_I__.RAST.CDS.2936. Rhea 27721; KEGG R01126; MetaNetX MNXR102030.